Pathway: Nucleotide excision repair - Novosphingobium decolorationis
KEGG pathway ndr03420
Organism: Novosphingobium decolorationis (Prokaryotes > Bacteria > Alphaproteobacteria > Novosphingobium)
The steps and any description are KEGG's general ones. This genome's genes are matched to them by orthology.
Only part of this genome's gene assignments is listed here.
Class: Genetic Information Processing > Replication and repair

[Genes]
  ligA (HT578_20890): NAD-dependent DNA ligase LigA [K01972; EC 6.5.1.2]
  polA (HT578_15140): DNA polymerase I [K02335; EC 2.7.7.7]
  HT578_16550: ATP-dependent helicase [K03657; EC 5.6.2.4]
  HT578_21130: UvrD-helicase domain-containing protein [K03657; EC 5.6.2.4]
  uvrA (HT578_06105): excinuclease ABC subunit A [K03701]
  uvrB (HT578_18325): excinuclease ABC subunit B [K03702]
  uvrC (HT578_03575): excinuclease ABC subunit C [K03703]
  mfd (HT578_04050): transcription-repair coupling factor [K03723; EC 5.6.2.4]
